One subsystem of EMBL GEMs Sphingobium chlorophenolicum L 1, a genome-scale metabolic model of Sphingobium chlorophenolicum L 1: 37 reactions and 21 genes.
The model file names no subsystems; reactions are grouped by the subsystem or pathway that their identifiers have in BiGG, VMH, KEGG or MetaCyc, so a group may be only a fragment of its pathway.

1. Arsenate reductase, EC 1.20.4.1
   Arsenate + 2 Reduced glutathione -> Arsenite + Oxidized glutathione + H2O  (cytosol)
   Genes: WP_013847627.1

2. Calcium / sodium antiporter (1:1)
   Calcium [cytosol] + Sodium [periplasm] <-> Sodium [cytosol] + Calcium [periplasm]

3. Chloride transport out via proton antiport (2:1) (periplasm)
   H+ [cytosol] + 2 Chloride [periplasm] -> 2 Chloride [cytosol] + H+ [periplasm]

4. Cobalt (Co+2) ABC transporter (periplasm)
   ATP [cytosol] + Co2+ [cytosol] + H2O [cytosol] -> ADP [cytosol] + H+ [cytosol] + Phosphate [cytosol] + Co2+ [periplasm]
   Genes: WP_004212886.1

5. Cobalt (Co+2) transport out via proton antiport (periplasm)
   Co2+ [cytosol] + H+ [periplasm] -> H+ [cytosol] + Co2+ [periplasm]
   Genes: WP_041390386.1

6. Cuprous Oxidase (Cu+1), EC 1.16.3
   4 Cu+ + 4 H+ + O2 -> 4 Cu2+ + 2 H2O  (periplasm)
   Genes: WP_007683365.1 or WP_013847102.1

7. Copper (Cu+2) ABC transporter (periplasm), EC 3.6.3.4
   ATP [cytosol] + Cu2+ [cytosol] + H2O [cytosol] -> ADP [cytosol] + H+ [cytosol] + Phosphate [cytosol] + Cu2+ [periplasm]
   Genes: WP_004212886.1 or WP_007683374.1

8. FMNH2-dependent monooxygenase, EC 1.14.14.5
   Reduced FMN + Isethionic acid + O2 -> FMN + Glycolaldehyde + H+ + H2O + Sulfite  (cytosol)
   Genes: WP_013849367.1

9. FMNH2-dependent monooxygenase (methanesulfonate), EC 1.14.14.5
   Reduced FMN + Methanesulfonate + O2 -> Formaldehyde + FMN + H+ + H2O + Sulfite  (cytosol)
   Genes: WP_013849367.1

10. FMNH2-dependent monooxygenase (ethanesulfonate)
   Ethanesulfonate + Reduced FMN + O2 -> Acetaldehyde + FMN + H+ + H2O + Sulfite  (cytosol)
   Genes: WP_013849367.1

11. FMNH2-dependent monooxygenase (butanesulfonate), EC 1.14.14.5
   Butanesulfonate + Reduced FMN + O2 -> Butanal + FMN + H+ + H2O + Sulfite  (cytosol)
   Genes: WP_013849367.1

12. FMNH2-dependent monooxygenase (sulfoacetate)
   Reduced FMN + O2 + Sulfoacetate -> FMN + Glyoxylate + H+ + H2O + Sulfite  (cytosol)
   Genes: WP_013849367.1

13. Iron (II) transport via ABC system (periplasm)
   ATP [cytosol] + H2O [cytosol] + Fe2+ [periplasm] -> ADP [cytosol] + Fe2+ [cytosol] + H+ [cytosol] + Phosphate [cytosol]
   Genes: WP_013848857.1 or WP_041391110.1

14. Fe-enterobactin transport via ABC system (periplasm), EC 3.6.3.34
   ATP [cytosol] + H2O [cytosol] + Fe-enterobactin [periplasm] -> ADP [cytosol] + Fe-enterobactin [cytosol] + H+ [cytosol] + Phosphate [cytosol]

15. Fe-enterobactin reduction (Fe(III)-unloading)
   Flavin adenine dinucleotide reduced + 2 Fe-enterobactin -> 2 Enterochelin + Flavin adenine dinucleotide oxidized + 2 Fe2+ + 2 H+  (cytosol)

16. Enterochelin transport (secretion periplasm)
   Enterochelin [periplasm] + H+ [periplasm] -> H+ [cytosol] + Enterochelin [extracellular space]
   Genes: WP_013847523.1

17. Ferroxidase, EC 1.16.3.1
   4 Fe2+ + 4 H+ + O2 -> 4 Fe3+ + 2 H2O  (periplasm)
   Genes: WP_007683365.1 or WP_013847102.1

18. Magnesium (Mg+2) ABC transporter (ubtake, periplasm), EC 3.6.3.2
   ATP [cytosol] + H2O [cytosol] + Magnesium [periplasm] -> ADP [cytosol] + H+ [cytosol] + Magnesium [cytosol] + Phosphate [cytosol]
   Genes: WP_013848332.1 or WP_013849504.1

19. Manganese (Mn+2) transport out via proton antiport (periplasm)
   Mn2+ [cytosol] + H+ [periplasm] -> H+ [cytosol] + Mn2+ [periplasm]
   Genes: WP_041390386.1

20. Molybdate transport via ABC system (periplasm), EC 3.6.3.29
   ATP [cytosol] + H2O [cytosol] + Molybdate [periplasm] -> ADP [cytosol] + H+ [cytosol] + Molybdate [cytosol] + Phosphate [cytosol]
   Genes: WP_013847614.1 and WP_013847616.1 and WP_013847617.1

21. Sodium proton antiporter (H:NA is 2) (periplasm)
   Sodium [cytosol] + 2 H+ [periplasm] -> 2 H+ [cytosol] + Sodium [periplasm]
   Genes: WP_013846099.1

22. Ammonia reversible transport (periplasm)
   Ammonium [periplasm] <-> Ammonium [cytosol]
   Genes: WP_013847050.1 or WP_013847865.1 (can also be spontaneous)

23. Nickle (Ni+2) ABC transporter (periplasm), EC 3.6.3.24
   ATP [cytosol] + H2O [cytosol] + Nickel [cytosol] -> ADP [cytosol] + H+ [cytosol] + Phosphate [cytosol] + Nickel [periplasm]
   Genes: WP_004212886.1

24. Nickle (Ni+2) transport out via proton antiport (periplasm)
   Nickel [cytosol] + H+ [periplasm] -> H+ [cytosol] + Nickel [periplasm]
   Genes: WP_041390386.1

25. O2 transport via diffusion (periplasm)
   O2 [periplasm] <-> O2 [cytosol]
   Genes: none (spontaneous)

26. Phosphate reversible transport via symport (periplasm)
   H+ [periplasm] + Phosphate [periplasm] <-> H+ [cytosol] + Phosphate [cytosol]
   Genes: WP_013848452.1

27. Salmochelin S4 Fe III transport via ABC system periplasm
   ATP [cytosol] + H2O [cytosol] + Salmochelin-S4-Fe-III [periplasm] -> ADP [cytosol] + H+ [cytosol] + Phosphate [cytosol] + Salmochelin-S4-Fe-III [cytosol]

28. Salmochelin S4 Fe III reduction Fe III unloading
   Flavin adenine dinucleotide reduced + 2 Salmochelin-S4-Fe-III -> Flavin adenine dinucleotide oxidized + 2 Fe2+ + 2 H+ + 2 Salmochelin-S4  (cytosol)

29. Salmochelin S4 transport secretion periplasm
   H+ [periplasm] + Salmochelin-S4 [periplasm] -> H+ [cytosol] + Salmochelin-S4 [extracellular space]

30. Sulfate transport via ABC system (periplasm), EC 3.6.3.25
   ATP [cytosol] + H2O [cytosol] + Sulfate [periplasm] -> ADP [cytosol] + H+ [cytosol] + Phosphate [cytosol] + Sulfate [cytosol]
   Genes: WP_013847614.1 and WP_013847616.1 and WP_013847617.1

31. Zinc (Zn+2) ABC transporter, efflux (periplasm), EC 3.6.3.5
   ATP [cytosol] + H2O [cytosol] + Zinc [cytosol] -> ADP [cytosol] + H+ [cytosol] + Phosphate [cytosol] + Zinc [periplasm]
   Genes: WP_004212886.1

32. Zinc (Zn+2) transport out via proton antiport (periplasm)
   Zinc [cytosol] + H+ [periplasm] -> H+ [cytosol] + Zinc [periplasm]
   Genes: WP_041390386.1

33. Cadmium (Cd+2) ABC transporter (periplasm), EC 3.6.3.46
   ATP [cytosol] + Cadmium [cytosol] + H2O [cytosol] -> ADP [cytosol] + H+ [cytosol] + Phosphate [cytosol] + Cadmium [periplasm]
   Genes: WP_004212886.1

34. Cadmium (+2) transport in via permease (no H+)
   Cadmium [periplasm] -> Cadmium [cytosol]

35. Cadmium (Cd+2) transport out via proton antiport (periplasm)
   Cadmium [cytosol] + H+ [periplasm] -> H+ [cytosol] + Cadmium [periplasm]
   Genes: WP_041390386.1

36. Potassium transport in via proton symport (periplasm)
   H+ [periplasm] + Potassium [periplasm] -> H+ [cytosol] + Potassium [cytosol]
   Genes: WP_013848816.1

37. Potassium transport out via proton antiport (periplasm)
   Potassium [cytosol] + H+ [periplasm] -> H+ [cytosol] + Potassium [periplasm]
   Genes: WP_013847073.1

Genes: WP_013847627.1, WP_004212886.1, WP_041390386.1, WP_007683365.1, WP_013847102.1, WP_007683374.1, WP_013849367.1, WP_013848857.1, WP_041391110.1, WP_013847523.1, WP_013848816.1, WP_013847073.1, WP_013848332.1, WP_013849504.1, WP_013847614.1, WP_013847616.1, WP_013847617.1, WP_013846099.1, WP_013847050.1, WP_013847865.1, WP_013848452.1

Subsystem: Inorganic Ion Transport and Metabolism